Xylene degradation in Nitrosopumilus maritimus (strain SCM1)
Subsystem of Path2Models BMID000000141272, a genome-scale metabolic model of Nitrosopumilus maritimus (strain SCM1). It holds 5 reactions and 5 genes.
The model assigns no subsystems; reactions are grouped by the KEGG pathway of their KEGG reaction, so a group may be only a fragment of its pathway. Arrows are two-way because the pipeline did not curate directions.

1. R05247, EC 1.13.11.-, 1.14.12.-
   H(+) + NADH(2-) + dioxygen + p-cumate ⇌ cis-5,6-dihydroxy-4-isopropylcyclohexa-1,3-dienecarboxylate + NAD(+)  (intracellular)
   Genes: NMAR_RS01640 [Nmar_0308] or NMAR_RS05170 [Nmar_0965]

2. acetaldehyde:NAD+ oxidoreductase (CoA-acetylating), EC 1.2.1.10
   H(+) + NADH(2-) + acetyl-CoA(4-) ⇌ CoA + acetaldehyde + NAD(+)  (intracellular)
   Genes: MetaCyc_GI3J_1652_MONOMER

3. 4-hydroxy-2-oxopentanoate pyruvate-lyase (acetaldehyde-forming), EC 4.1.3.39
   pyruvate + acetaldehyde ⇌ 4-hydroxy-2-oxopentanoate  (intracellular)
   Genes: NMAR_RS00725 [Nmar_0140]

4. R05298, EC 4.1.3.-, 4.1.3.39
   pyruvate + propanal ⇌ 4-hydroxy-2-oxohexanoate  (intracellular)
   Genes: NMAR_RS00725 [Nmar_0140]

5. 2-Hydroxy-5-methyl-cis,cis-muconate 2-Oxo-5-methyl-cis-muconate isomerase, EC 5.3.2.-
   2-Hydroxy-5-methyl-cis,cis-muconate ⇌ 5-methyl-2-oxo-3-hexene-1,6-dioate  (intracellular)
   Genes: NMAR_RS08735 [Nmar_1634]

Genes: NMAR_RS00725, NMAR_RS01640, NMAR_RS05170, NMAR_RS08735, MetaCyc_GI3J_1652_MONOMER